# DNA replication - Thermaerobacter composti
KEGG pathway tcp03030
Organism: Thermaerobacter composti (Prokaryotes > Bacteria > Clostridia > Thermaerobacter)
Projected from a reference pathway through KEGG orthologs, so not all of it need apply to this organism.
Only part of this genome's gene assignments is listed here.
Class: Genetic Information Processing > Replication and repair

[Genes]
* ligA (Q5761_01265): NAD-dependent DNA ligase LigA [K01972; EC 6.5.1.2]
* dnaB (Q5761_12250): replicative DNA helicase [K02314; EC 5.6.2.3]
* dnaG (Q5761_11040): DNA primase [K02316; EC 2.7.7.101]
* polA (Q5761_01950): DNA polymerase I [K02335; EC 2.7.7.7]
* dnaE (Q5761_01660): DNA polymerase III subunit alpha [K02337; EC 2.7.7.7]
* Q5761_03880: DNA polymerase III subunit alpha [K02337; EC 2.7.7.7]
* dnaN (Q5761_00010): DNA polymerase III subunit beta [K02338; EC 2.7.7.7]
* holA (Q5761_11340): DNA polymerase III subunit delta [K02340; EC 2.7.7.7]
* Q5761_00170: hypothetical protein [K02341; EC 2.7.7.7]
* dnaX (Q5761_00100): DNA polymerase III subunit gamma/tau [K02343; EC 2.7.7.7]
* ssb (Q5761_06080): single-strand DNA-binding protein [K03111]
* ssb (Q5761_12270): single-strand DNA-binding protein [K03111]
* Q5761_04735: ribonuclease HII [K03470; EC 3.1.26.4]
